DNA replication - Streptomyces caniscabiei
KEGG pathway scae03030
Organism: Streptomyces caniscabiei (Prokaryotes > Bacteria > Actinomycetota > Streptomyces)
The steps and any description are KEGG's general ones. This genome's genes are matched to them by orthology.
Class: Genetic Information Processing > Replication and repair

A complex network of interacting proteins and enzymes is required for DNA replication. Generally, DNA replication follows a multistep enzymatic pathway. At the DNA replication fork, a DNA helicase (DnaB or MCM complex) precedes the DNA synthetic machinery and unwinds the duplex parental DNA in cooperation with the SSB or RPA. On the leading strand, replication occurs continuously in a 5 to 3 direction, whereas on the lagging strand, DNA replication occurs discontinuously by synthesis and joining of short Okazaki fragments. In prokaryotes, the leading strand replication apparatus consists of a DNA polymerase (pol III core), a sliding clamp (beta), and a clamp loader (gamma delta complex). The DNA primase (DnaG) is needed to form RNA primers. Normally, during replication of the lagging-strand DNA template, an RNA primer is removed either by an RNase H or by the 5 to 3 exonuclease activity of DNA pol I, and the DNA ligase joins the Okazaki fragments. In eukaryotes, three DNA polymerases (alpha, delta, and epsilon) have been identified. DNA primase forms a permanent complex with DNA polymerase alpha. PCNA and RFC function as a clamp and a clamp loader. FEN 1 and RNase H1 remove the RNA from the Okazaki fragments and DNA ligase I joins the DNA.

Genes
- IHE65_35065: DEDDh family exonuclease [K02342; EC 2.7.7.7]
- IHE65_30085: exonuclease domain-containing protein [K02342; EC 2.7.7.7]
- IHE65_09825: 3'-5' exonuclease [K02342; EC 2.7.7.7]
- IHE65_36865: 3'-5' exonuclease [K02342; EC 2.7.7.7]
- dnaE (IHE65_33490): DNA polymerase III subunit alpha [K02337; EC 2.7.7.7]
- IHE65_23405: DNA polymerase III subunit gamma and tau [K02343; EC 2.7.7.7]
- IHE65_19430: DNA polymerase III subunit delta' [K02341; EC 2.7.7.7]
- holA (IHE65_30185): DNA polymerase III subunit delta [K02340; EC 2.7.7.7]
- dnaN (IHE65_22590): DNA polymerase III subunit beta [K02338; EC 2.7.7.7]
- dnaB (IHE65_22750): replicative DNA helicase [K02314; EC 5.6.2.3]
- dnaG (IHE65_30715): DNA primase [K02316; EC 2.7.7.101]
- IHE65_22730: single-stranded DNA-binding protein [K03111]
- IHE65_29140: single-stranded DNA-binding protein [K03111]
- IHE65_43135: ribonuclease HI [K03469; EC 3.1.26.4]
- IHE65_31995: bifunctional RNase H/acid phosphatase [K22316; EC 3.1.26.4, 3.1.3.73]
- IHE65_11155: ribonuclease HII [K03470; EC 3.1.26.4]
- polA (IHE65_33860): DNA polymerase I [K02335; EC 2.7.7.7]
- ligA (IHE65_41650): NAD-dependent DNA ligase LigA [K01972; EC 6.5.1.2]
- ligA (IHE65_12760): NAD-dependent DNA ligase LigA [K01972; EC 6.5.1.2]
